Pathway: Cysteine and methionine metabolism - Saccharomonospora xinjiangensis
KEGG pathway sacc00270
Organism: Saccharomonospora xinjiangensis (Prokaryotes > Bacteria > Actinomycetota > Saccharomonospora)
Derived from the reference map by orthology, which does not show that the pathway is active here.
Class: Metabolism > Amino acid metabolism

Cysteine and methionine are sulfur-containing amino acids. Cysteine is synthesized from serine through different pathways in different organism groups. In bacteria and plants, cysteine is converted from serine (via acetylserine) by transfer of hydrogen sulfide. In animals, methionine-derived homocysteine is used as sulfur source and its condensation product with serine (cystathionine) is converted to cysteine. Cysteine is metabolized to pyruvate in multiple routes. Methionine is an essential amino acid, which animals cannot synthesize. In bacteria and plants, methionine is synthesized from aspartate. S-Adenosylmethionine (SAM), synthesized from methionine and ATP, is a methyl group donor in many important transfer reactions including DNA methylation for regulation of gene expression. SAM may also be used to regenerate methionine in the methionine salvage pathway.

[Methionine degradation (module M00035, complete in this genome)]
1. L-Methionine => S-Adenosyl-L-methionine. Orthophosphate + Diphosphate + S-Adenosyl-L-methionine <=> ATP + L-Methionine + H2O (R00177, EC 2.5.1.6). Catalysed by S-adenosylmethionine synthetase: metK1 (EYD13_08875), metK2 (EYD13_14835).
2. S-Adenosyl-L-methionine => S-Adenosyl-L-homocysteine. S-Adenosyl-L-methionine + DNA cytosine <=> S-Adenosyl-L-homocysteine + 5-Methylcytosine in DNA (R04858, EC 2.1.1.37). Catalysed by DNA (cytosine-5)-methyltransferase 1: haeIIIM (EYD13_17840).
3. S-Adenosyl-L-homocysteine => L-Homocysteine. S-Adenosyl-L-homocysteine + H2O <=> Adenosine + L-Homocysteine (R00192, EC 3.13.2.1). Catalysed by adenosylhomocysteinase: ahcY (EYD13_14820).
4. L-Serine + L-Homocysteine => L-Cystathionine. L-Serine + L-Homocysteine <=> L-Cystathionine + H2O (R01290, EC 4.2.1.22). Catalysed by cystathionine beta-synthase: cbs (EYD13_17670).

[Methionine biosynthesis, aspartate => homoserine => methionine (module M00017, partly present)]
1. L-Aspartate => 4-Phospho-L-aspartate. ATP + L-Aspartate <=> ADP + 4-Phospho-L-aspartate (R00480, EC 2.7.2.4). Catalysed by aspartate kinase: ask (EYD13_20145).
2. 4-Phospho-L-aspartate => L-Aspartate 4-semialdehyde. L-Aspartate 4-semialdehyde + Orthophosphate + NADP+ <=> 4-Phospho-L-aspartate + NADPH + H+ (R02291, EC 1.2.1.11). Catalysed by aspartate-semialdehyde dehydrogenase: asd (EYD13_20140).
3. L-Aspartate 4-semialdehyde <=> L-Homoserine. L-Homoserine + NAD+ <=> L-Aspartate 4-semialdehyde + NADH + H+ (R01773, EC 1.1.1.3). Catalysed by homoserine dehydrogenase: hom (EYD13_16545). Alternatively: L-Homoserine + NADP+ <=> L-Aspartate 4-semialdehyde + NADPH + H+ (R01775, EC 1.1.1.3). Catalysed by homoserine dehydrogenase: hom.
4. L-Homoserine <=> O-Succinyl-L-homoserine. Succinyl-CoA + L-Homoserine <=> CoA + O-Succinyl-L-homoserine (R01777, EC 2.3.1.46). Catalysed by homoserine O-acetyltransferase/O-succinyltransferase: metX (EYD13_07440).
5. O-Succinyl-L-homoserine => L-Cystathionine. O-Succinyl-L-homoserine + L-Cysteine <=> L-Cystathionine + Succinate (R03260, EC 2.5.1.48). Catalysed by cystathionine gamma-synthase: metC (EYD13_00265), metB (EYD13_17660).
6. From the product of step 3: L-Homoserine => O-Phospho-L-homoserine. ATP + L-Homoserine <=> ADP + O-Phospho-L-homoserine (R01771, EC 2.7.1.39). Catalysed by homoserine kinase: thrB (EYD13_16535).
7. O-Phospho-L-homoserine => L-Cystathionine. Reaction R13363. No gene is listed for this step.
8. L-Cystathionine => L-Homocysteine. Reaction R01286. No gene is listed for this step.
9. L-Homocysteine => L-Methionine. 5-Methyltetrahydrofolate + L-Homocysteine <=> Tetrahydrofolate + L-Methionine (R00946, EC 2.1.1.13). Catalysed by 5-methyltetrahydrofolate--homocysteine methyltransferase: metH (EYD13_14825). Alternatively: 5-Methyltetrahydropteroyltri-L-glutamate + L-Homocysteine <=> Tetrahydropteroyltri-L-glutamate + L-Methionine (R04405, EC 2.1.1.14). Catalysed by 5-methyltetrahydropteroyltriglutamate--homocysteine methyltransferase: metE (EYD13_19585).

[Further reactions]
* S-Adenosyl-L-methionine => S-Adenosylmethioninamine. S-Adenosyl-L-methionine + H+ <=> S-Adenosylmethioninamine + CO2 (R00178, EC 4.1.1.50). Catalysed by S-adenosylmethionine decarboxylase: speH (EYD13_13725).
* S-Adenosylmethioninamine => 5'-Methylthioadenosine. S-Adenosylmethioninamine + Putrescine <=> 5'-Methylthioadenosine + Spermidine (R01920, EC 2.5.1.16). Catalysed by spermidine synthase: speE (EYD13_13730).
* 5'-Methylthioadenosine => S-Methyl-5-thio-D-ribose 1-phosphate. 5'-Methylthioadenosine + Orthophosphate <=> Adenine + S-Methyl-5-thio-D-ribose 1-phosphate (R01402, EC 2.4.2.28). Catalysed by purine-nucleoside/S-methyl-5'-thioadenosine phosphorylase / adenosine deaminase: yfiH (EYD13_14995).
* S-Methyl-5-thio-D-ribose 1-phosphate <=> S-Methyl-5-thio-D-ribulose 1-phosphate (R04420, EC 5.3.1.23). Catalysed by methylthioribose-1-phosphate isomerase: mtnA (EYD13_04720).
* O-Acetyl-L-serine + Hydrogen sulfide => L-Cysteine. O-Acetyl-L-serine + Hydrogen sulfide <=> L-Cysteine + Acetate (R00897, EC 2.5.1.47). Catalysed by cysteine synthase: cysK (EYD13_01730).
* Methanethiol => L-Methionine. O-Acetyl-L-homoserine + Methanethiol <=> L-Methionine + Acetate (R00651, EC 2.5.1.49). Catalysed by O-acetylhomoserine (thiol)-lyase: mdeA (EYD13_07435).
* 5'-Methylthioadenosine => 5'-S-Methyl-5'-thioinosine. 5'-Methylthioadenosine + H2O <=> 5'-S-Methyl-5'-thioinosine + Ammonia (R09660, EC 3.5.4.31). Catalysed by 5-methylthioadenosine/S-adenosylhomocysteine deaminase: mtaD (EYD13_21710).
* L-Homocysteine => L-Methionine. S-Methyl-L-methionine + L-Homocysteine <=> 2 L-Methionine (R11063, EC 2.1.1.10). Catalysed by homocysteine S-methyltransferase: mmuM (EYD13_20740).
* S-Inosyl-L-homocysteine => S-Adenosyl-L-homocysteine. S-Adenosyl-L-homocysteine + H2O <=> S-Inosyl-L-homocysteine + Ammonia (R00193, EC 3.5.4.28). Catalysed by 5-methylthioadenosine/S-adenosylhomocysteine deaminase: mtaD.
* L-Homoserine => O-Acetyl-L-homoserine. Acetyl-CoA + L-Homoserine <=> CoA + O-Acetyl-L-homoserine (R01776, EC 2.3.1.31). Catalysed by homoserine O-acetyltransferase/O-succinyltransferase: metX.
* O-Acetyl-L-homoserine => L-Homocysteine. O-Acetyl-L-homoserine + Hydrogen sulfide <=> L-Homocysteine + Acetate (R01287, EC 2.5.1.49). Catalysed by O-acetylhomoserine (thiol)-lyase: mdeA.
* O-Acetyl-L-homoserine => L-Homocysteine. O-Acetyl-L-homoserine + Thiosulfate + Thioredoxin + H+ <=> L-Homocysteine + Sulfite + Thioredoxin disulfide + Acetate (R02026). Catalysed by cystathionine gamma-synthase: metC, metB; O-acetylhomoserine (thiol)-lyase: mdeA.
* O-Acetyl-L-homoserine => L-Cystathionine. O-Acetyl-L-homoserine + L-Cysteine <=> L-Cystathionine + Acetate (R03217, EC 2.5.1.48). Catalysed by cystathionine gamma-synthase: metC, metB.
* O-Succinyl-L-homoserine => 2-Oxobutanoate. O-Succinyl-L-homoserine + H2O <=> 2-Oxobutanoate + Succinate + Ammonia (R00999, EC 2.5.1.48). Catalysed by cystathionine gamma-synthase: metC, metB.
* 2-Oxobutanoate <=> (S)-2-Aminobutanoate. (S)-2-Aminobutanoate + 2-Oxoglutarate <=> 2-Oxobutanoate + L-Glutamate (R10991, EC 2.6.1.42). Catalysed by branched-chain amino acid aminotransferase: ilvE (EYD13_05760).
* (S)-2-Aminobutanoate => gamma-L-Glutamyl-L-2-aminobutyrate. ATP + L-Glutamate + (S)-2-Aminobutanoate <=> ADP + Orthophosphate + gamma-L-Glutamyl-L-2-aminobutyrate (R10993, EC 6.3.2.2). Catalysed by glutamate---cysteine ligase: gshA (EYD13_12505).
* O-Succinyl-L-homoserine => L-Homocysteine. O-Succinyl-L-homoserine + Hydrogen sulfide <=> L-Homocysteine + Succinate (R01288, EC 2.5.1.48). Catalysed by cystathionine gamma-synthase: metC, metB.
* L-Cysteine <=> Pyruvate. L-Cysteine + H2O <=> Hydrogen sulfide + Pyruvate + Ammonia (R00782, EC 4.4.1.28). Catalysed by L-cysteine desulfidase: cysK.
* 3-Sulfino-L-alanine => 3-Sulfinylpyruvate. 3-Sulfino-L-alanine + 2-Oxoglutarate <=> 3-Sulfinylpyruvate + L-Glutamate (R02619, EC 2.6.1.1). Catalysed by aspartate aminotransferase: EYD13_02090.
* Mercaptopyruvate => Pyruvate. Mercaptopyruvate + Thioredoxin <=> Hydrogen sulfide + Pyruvate + Thioredoxin disulfide (R03105, EC 2.8.1.2). Catalysed by thiosulfate/3-mercaptopyruvate sulfurtransferase: sseA (EYD13_15065), cysA2 (EYD13_20990).
* L-Cysteine <=> Mercaptopyruvate. L-Cysteine + 2-Oxoglutarate <=> Mercaptopyruvate + Glutamate (R00896, EC 2.6.1.1). Catalysed by aspartate aminotransferase: EYD13_02090.
* L-Cysteate <=> 3-Sulfopyruvate. L-Cysteate + 2-Oxoglutarate <=> 3-Sulfopyruvate + L-Glutamate (R02433, EC 2.6.1.1). Catalysed by aspartate aminotransferase: EYD13_02090.
* O-Phospho-L-serine <=> 3-Phosphonooxypyruvate. O-Phospho-L-serine + 2-Oxoglutarate <=> 3-Phosphonooxypyruvate + L-Glutamate (R04173, EC 2.6.1.52). Catalysed by phosphoserine aminotransferase: serC (EYD13_18740).
* 3-Phosphonooxypyruvate <=> 3-Phospho-D-glycerate. 3-Phospho-D-glycerate + NAD+ <=> 3-Phosphonooxypyruvate + NADH + H+ (R01513, EC 1.1.1.95). Catalysed by D-3-phosphoglycerate dehydrogenase / 2-oxoglutarate reductase: serA (EYD13_04865).
* O-Phospho-L-serine => L-Cysteine. O-Phospho-L-serine + Hydrogen sulfide <=> L-Cysteine + Orthophosphate (R07274, EC 2.5.1.47). Catalysed by cysteine synthase: cysK.
* (2R)-3-Sulfolactate <=> 3-Sulfopyruvate. (2R)-3-Sulfolactate + NAD+ <=> 3-Sulfopyruvate + NADH + H+ (R07136, EC 1.1.1.37). Catalysed by malate dehydrogenase: mdh (EYD13_10570).

[Compounds on the reference map, across all species]
S-Adenosyl-L-methionine; S-Adenosyl-L-homocysteine; Pyruvate; L-Alanine; L-Aspartate; Glutathione; Sulfate; L-Serine; L-Methionine; Sulfite; L-Cysteine; 2-Oxobutanoate; L-Homocysteine; 5'-Methylthioadenosine; 3-Phospho-D-glycerate; L-Homoserine; Hydrogen sulfide; Methanethiol; L-Aspartate 4-semialdehyde; L-Cystine; L-Cysteate; 3-Sulfino-L-alanine; D-Cysteine; Mercaptopyruvate; O-Acetyl-L-serine; O-Phospho-L-serine; O-Acetyl-L-homoserine; O-Succinyl-L-homoserine; S-Adenosylmethioninamine; 4-Methylthio-2-oxobutanoic acid; 1-Aminocyclopropane-1-carboxylate; L-Homocystine; Thiocysteine; Dehydroalanine; L-Cystathionine; (S)-2-Aminobutanoate; L-Methionine S-oxide; 4-Phospho-L-aspartate; 5-Methylthio-D-ribose; N-Formylmethionine; 3-Phosphonooxypyruvate; S-Inosyl-L-homocysteine; S-Ribosyl-L-homocysteine; S-Methyl-5-thio-D-ribose 1-phosphate; S-Methyl-5-thio-D-ribulose 1-phosphate; Nicotianamine; Aminoacyl-L-methionine; S-Glutathionyl-L-cysteine; 3-Sulfinylpyruvate; 3-Sulfopyruvate; 3-Mercaptolactate; S-Sulfo-L-cysteine; Ethylene; 3-(Methylthio)propanoate; Sulfur dioxide; 1-Deoxy-D-xylulose 5-phosphate; HSO3-; (S)-3-Sulfolactate; (2R)-3-Sulfolactate; 1,2-Dihydroxy-5-(methylthio)pent-1-en-3-one; 2,3-Diketo-5-methylthiopentyl-1-phosphate; 2-Hydroxy-3-keto-5-methylthiopentenyl-1-phosphate; N-Acyl-L-homoserine lactone; 5'-S-Methyl-5'-thioinosine; gamma-L-Glutamyl-L-2-aminobutyrate; Ophthalmate; S-Methyl-1-thio-D-xylulose 5-phosphate

[Modules complete in this genome]
* Methionine degradation (M00035)

[Related pathways]
* Glycolysis / Gluconeogenesis; Alanine, aspartate and glutamate metabolism; Glycine, serine and threonine metabolism; Valine, leucine and isoleucine biosynthesis; Taurine and hypotaurine metabolism; Glutathione metabolism; Pyruvate metabolism; Propanoate metabolism; Pantothenate and CoA biosynthesis; Terpenoid backbone biosynthesis; Sulfur metabolism
